MapMan bin: Protein biosynthesis > organelle machinery > mitochondrial ribosome > large ribosomal subunit proteome > component mtRPL1
Species: Tripterygium wilfordii
Database: MapMan bin assignment (PLAZA 5.0)
Identifier: 17.7.1.1.1
Parent bin: Protein biosynthesis > organelle machinery > mitochondrial ribosome > large ribosomal subunit proteome

Genes assigned to this bin (1):
- TWI59G1098
